MapMan bin: RNA biosynthesis > RNA polymerase II-dependent transcription > transcription co-activation > TFIId complex > component TAF15
Species: Hordeum vulgare
Database: MapMan bin assignment (PLAZA 5.0)
Identifier: 15.3.4.2.10
Parent bin: RNA biosynthesis > RNA polymerase II-dependent transcription > transcription co-activation > TFIId complex

Genes assigned to this bin (1):
- Horvu_MOREX_5H01G302400
